Phytohormone action > signalling peptides > NCRP (non-cysteine-rich-peptide) category > CLE-peptide activity > CLE-precursor polypeptide
Tarenaya hassleriana, MapMan bin assignment (PLAZA 5.0)

Identifier: 11.10.1.10.1
Parent bin: Phytohormone action > signalling peptides > NCRP (non-cysteine-rich-peptide) category > CLE-peptide activity

Genes assigned to this bin (16):
- THA.LOC104800510
- THA.LOC104800858
- THA.LOC104805033
- THA.LOC104805937
- THA.LOC104811127
- THA.LOC104812200
- THA.LOC104815845
- THA.LOC104821965
- THA.LOC104822896
- THA.LOC104826219
- THA.LOC104826220
- THA.LOC109116291
- THA.LOC109116516
- THA.LOC109116589
- THA.LOC109116767
- THA.LOC109117083
